Organism: Homo sapiens

Components:
1. ARL6IP4 (ADP-ribosylation factor-like protein 6-interacting protein 4, UniProt Q66PJ3)
2. USP42 (Ubiquitin carboxyl-terminal hydrolase 42, UniProt Q9H9J4)

hu.MAP: huMAP3_07072.1
Evidence: machine learning method evidence used in automatic assertion (ECO:0008004)

Complex: Predicted complex ARL6IP4-USP42
Complex Portal accession: CPX-14137